AGORA2 Moraxella canis CCUG 8415A 8415T1, a genome-scale metabolic model of Moraxella canis CCUG 8415A 8415T1: subsystems with one or two reactions
Reactions are grouped by the subsystem they have in other AGORA2 strains.

Benzoate degradation
- 2-Hydroxymuconate <=> 4-Oxalocrotonate in the cytoplasm. 4-oxalocrotonate tautomerase (EC 5.3.2.6), encoded by B0180_RS03660.
- 2-Carboxy-2,5-dihydro-5-oxofuran-2-acetate + H+ => 5-Oxo-4,5-dihydrofuran-2-acetate + CO2 in the cytoplasm. 4-carboxymuconolactone decarboxylase (EC 4.1.1.44), encoded by B0180_RS09430.

Carbon fixation pathways in prokaryotes
- 3-hydroxypropanoyl-CoA(4-) <=> H2O + acryloyl-CoA(4-) in the cytoplasm. 3-Hydroxypropionyl-CoA hydro-lyase, encoded by B0180_RS02515 or B0180_RS00135 or B0180_RS04680.

Pentose and glucuronate interconversions
- D-ribulose 5-phosphate(2-) <=> D-Arabinose 5-phosphate in the cytoplasm. arabinose-5-phosphate isomerase (EC 5.3.1.13), encoded by B0180_RS07185.

Fructose and mannose metabolism
- D-Fructose 1-phosphate <=> Dihydroxyacetone phosphate + D-Glyceraldehyde in the cytoplasm. D-Fructose 1-Phosphate D-Glyceraldehyde-3-Phosphate-Lyase (EC 4.1.2.13), encoded by B0180_RS07430.
- D-Mannose 1-phosphate <=> D-Mannose 6-phosphate in the cytoplasm. Phosphomannomutase (EC 5.4.2.8), encoded by B0180_RS05130.

Nucleotide sugar metabolism
- dTTP + D-Glucose 1-phosphate + H+ => dTDP-glucose(2-) + Diphosphate in the cytoplasm. Glucose-1-Phosphate Thymidylyltransferase (EC 2.7.7.24), encoded by B0180_RS09870.
- dTDP-glucose(2-) => dTDP-4-dehydro-6-deoxy-alpha-D-glucose(2-) + H2O in the cytoplasm. DTDPglucose 4, 6-Dehydratase (EC 4.2.1.46), no gene assigned.

Galactose metabolism
- D-Glucose 1-phosphate + H+ + UTP <=> Diphosphate + UDPglucose in the cytoplasm. UTP-Glucose-1-Phosphate Uridylyltransferase (EC 2.7.7.9), encoded by B0180_RS05320.
- UDPglucose <=> UDP-D-galactose(2-) in the cytoplasm. UDPglucose 4-Epimerase (EC 5.1.3.2), encoded by B0180_RS05335.

tRNA Charging
- L-Glutamyl-tRNA(Glu) + H+ + NADPH => L-Glutamate 1-semialdehyde + NADP+ + tRNA (Glu) in the cytoplasm. glutamyl-tRNA reductase (EC 1.2.1.70), encoded by B0180_RS04100.
- ATP + L-glutamate + tRNA (Glu) => AMP + L-Glutamyl-tRNA(Glu) + Diphosphate in the cytoplasm. Glutamyl-tRNA synthetase (EC 6.1.1.17), encoded by B0180_RS05420.

Miscellaneous
- CO2 + H2O <=> H+ + Bicarbonate in the cytoplasm. Carboxylic Acid Dissociation (EC 4.2.1.1), encoded by B0180_RS02310 or B0180_RS02430.

Biosynthesis of siderophore group nonribosomal peptides
- H2O + Isochorismate => 2,3-Dihydro-2,3-dihydroxybenzoate + Pyruvate in the cytoplasm. isochorismatase (EC 3.3.2.1), encoded by B0180_RS07360.

Oxidative phosphorylation
- H2O + Diphosphate => H+ + 2 phosphate in the cytoplasm. Inorganic Diphosphatase (EC 3.6.1.1), encoded by B0180_RS03845.

Others
- NADP+ + Protein dithiol <=> H+ + NADPH + Protein disulfide in the cytoplasm. NADPH protein-disulfide oxidoreductase, encoded by B0180_RS00575.
- H2O + Peptide-L-methionine + Oxidized thioredoxin <=> Peptide-L-methionine (R)-S-oxide + Reduced thioredoxin in the cytoplasm. Peptide-methionine thioredoxin-disulfide S-oxidoreductase, encoded by B0180_RS09920 or B0180_RS00025.

Drug metabolism
- 2 H+ [periplasm] + NADH [cytoplasm] + NADP+ [cytoplasm] => 2 H+ [cytoplasm] + NAD+ [cytoplasm] + NADPH [cytoplasm]. NAD(P) transhydrogenase, periplasmatic (EC 1.6.1.1), no gene assigned.